Organism: Solanum lycopersicum
Source: MapMan bin assignment (PLAZA 5.0)

Genes assigned to this bin (1):
- Solyc10g018530.2

MapMan bin: Cell cycle organisation > mitosis and meiosis > meiotic recombination > meiotic crossover > class I interference-sensitive crossover pathway > MSH4-MSH5 Holliday junction stabilizing heterodimer > component MSH5
Identifier: 13.3.5.5.1.2.2
Parent bin: Cell cycle organisation > mitosis and meiosis > meiotic recombination > meiotic crossover > class I interference-sensitive crossover pathway > MSH4-MSH5 Holliday junction stabilizing heterodimer
